Organism: Candidimonas nitroreducens. Proteins placed by automatic annotation (unreviewed entries).

Sub-pathway: L-threonine from L-aspartate
Step 1 of 5: aspartate kinase (EC 2.7.2.4). Genes: CEY11_10590 (A0A225MFT3)
  L-aspartate + ATP = 4-phospho-L-aspartate + ADP [RHEA:23776]
Step 2 of 5: aspartate-semialdehyde dehydrogenase (EC 1.2.1.11). Genes: asd (CEY11_22380, A0A225LZ84)
  L-aspartate 4-semialdehyde + phosphate + NADP(+) = 4-phospho-L-aspartate + NADPH + H(+) [RHEA:24284]
Step 4 of 5: homoserine kinase (EC 2.7.1.39). Genes: thrB (CEY11_22330, A0A225LZ67)
  L-homoserine + ATP = O-phospho-L-homoserine + ADP + H(+) [RHEA:13985]

Not placed at a step:
Other members. Genes: CEY11_19545 (A0A225MB63)

Pathway: L-threonine biosynthesis (amino-acid biosynthesis) in Candidimonas nitroreducens.
